Organism: Roseofilum reptotaenium AO1-A. Proteins placed by automatic annotation (unreviewed entries).

Sub-pathway: L-histidine from 5-phospho-alpha-D-ribose 1-diphosphate
Step 1 of 9: ATP phosphoribosyltransferase (EC 2.4.2.17). Genes: hisG (BI308_05175, A0A1L9QVS3)
  1-(5-phospho-beta-D-ribosyl)-ATP + diphosphate = 5-phospho-alpha-D-ribose 1-diphosphate + ATP [RHEA:18473]
Step 3 of 9: phosphoribosyl-AMP cyclohydrolase (EC 3.5.4.19); phosphoribosyl-ATP diphosphatase (EC 3.6.1.31). Genes: hisI (BI308_08695, A0A1L9QTJ6)
  1-(5-phospho-beta-D-ribosyl)-5'-AMP + H2O = 1-(5-phospho-beta-D-ribosyl)-5-[(5-phospho-beta-D-ribosylamino)methylideneamino]imidazole-4-carboxamide [RHEA:20049]
  1-(5-phospho-beta-D-ribosyl)-ATP + H2O = 1-(5-phospho-beta-D-ribosyl)-5'-AMP + diphosphate + H(+) [RHEA:22828]
Step 4 of 9: 1-(5-phosphoribosyl)-5-[(5-phosphoribosylamino)methylideneamino]imidazole-4-carboxamide isomerase (EC 5.3.1.16). Genes: hisA (BI308_10495, A0A1L9QSE9)
  1-(5-phospho-beta-D-ribosyl)-5-[(5-phospho-beta-D-ribosylamino)methylideneamino]imidazole-4-carboxamide = 5-[(5-phospho-1-deoxy-D-ribulos-1-ylimino)methylamino]-1-(5-phospho-beta-D-ribosyl)imidazole-4-carboxamide [RHEA:15469]
Step 5 of 9: imidazole glycerol-phosphate synthase (EC 4.3.2.10). Genes: hisF (BI308_20200, A0A1L9QMF1)
  5-[(5-phospho-1-deoxy-D-ribulos-1-ylimino)methylamino]-1-(5-phospho-beta-D-ribosyl)imidazole-4-carboxamide + L-glutamine = D-erythro-1-(imidazol-4-yl)glycerol 3-phosphate + 5-amino-1-(5-phospho-beta-D-ribosyl)imidazole-4-carboxamide + L-glutamate + H(+) [RHEA:24793]
Step 5 of 9: imidazole glycerol-phosphate synthase (EC 4.3.2.10); glutaminase (EC 3.5.1.2). Genes: hisH (BI308_07890, A0A1L9QTV2)
  5-[(5-phospho-1-deoxy-D-ribulos-1-ylimino)methylamino]-1-(5-phospho-beta-D-ribosyl)imidazole-4-carboxamide + L-glutamine = D-erythro-1-(imidazol-4-yl)glycerol 3-phosphate + 5-amino-1-(5-phospho-beta-D-ribosyl)imidazole-4-carboxamide + L-glutamate + H(+) [RHEA:24793]
  L-glutamine + H2O = L-glutamate + NH4(+) [RHEA:15889]
Step 6 of 9: imidazoleglycerol-phosphate dehydratase (EC 4.2.1.19). Genes: hisB (BI308_13105, A0A1L9QR47)
  D-erythro-1-(imidazol-4-yl)glycerol 3-phosphate = 3-(imidazol-4-yl)-2-oxopropyl phosphate + H2O [RHEA:11040]
Step 7 of 9: histidinol-phosphate transaminase (EC 2.6.1.9). Genes: hisC (BI308_14390, A0A1L9QQE2)
  L-histidinol phosphate + 2-oxoglutarate = 3-(imidazol-4-yl)-2-oxopropyl phosphate + L-glutamate [RHEA:23744]
Step 9 of 9: histidinol dehydrogenase (EC 1.1.1.23). Genes: hisD (BI308_11665, A0A1L9QRZ9)
  L-histidinol + 2 NAD(+) + H2O = L-histidine + 2 NADH + 3 H(+) [RHEA:20641]

Not placed at a step:
Other members. Genes: hisZ (BI308_02815, A0A1L9QWC5)

Pathway: L-histidine biosynthesis (amino-acid biosynthesis) in Roseofilum reptotaenium AO1-A.
